MapMan bin: Amino acid metabolism > degradation > branched-chain amino acid > branched-chain alpha-keto acid dehydrogenase complex > E1 2-oxoisovalerate dehydrogenase subcomplex > subunit beta
Species: Durio zibethinus
Database: MapMan bin assignment (PLAZA 5.0)
Identifier: 4.2.7.2.1.2
Parent bin: Amino acid metabolism > degradation > branched-chain amino acid > branched-chain alpha-keto acid dehydrogenase complex > E1 2-oxoisovalerate dehydrogenase subcomplex

Genes assigned to this bin (1):
- Duzib168G1887
